Amino sugar and nucleotide sugar metabolism - Mustela lutreola (European mink)
KEGG pathway mlk00520
Organism: Mustela lutreola (European mink) (Eukaryotes > Animals > Mammals > Carnivora)
Genes are placed on KEGG's reference pathway by orthology. The organism may not use every step.
Class: Metabolism > Carbohydrate metabolism

UDP-GlcNAc biosynthesis, eukaryotes, Fru-6P => UDP-GlcNAc (module M00892, complete in this genome)
(1) D-Fructose 6-phosphate => D-Glucosamine 6-phosphate. L-Glutamine + D-Fructose 6-phosphate <=> L-Glutamate + D-Glucosamine 6-phosphate (R00768, EC 2.6.1.16). Catalysed by glutamine---fructose-6-phosphate transaminase (isomerizing): GFPT1 (131840247), GFPT2 (131832666).
(2) D-Glucosamine 6-phosphate => N-Acetyl-D-glucosamine 6-phosphate. Acetyl-CoA + D-Glucosamine 6-phosphate <=> CoA + N-Acetyl-D-glucosamine 6-phosphate (R02058, EC 2.3.1.4). Catalysed by glucosamine-phosphate N-acetyltransferase: GNPNAT1 (131836574).
(3) N-Acetyl-D-glucosamine 6-phosphate <=> N-Acetyl-alpha-D-glucosamine 1-phosphate (R08193, EC 5.4.2.3). Catalysed by phosphoacetylglucosamine mutase: PGM3 (131833647).
(4) N-Acetyl-alpha-D-glucosamine 1-phosphate => UDP-N-acetyl-alpha-D-glucosamine. UTP + N-Acetyl-alpha-D-glucosamine 1-phosphate <=> Diphosphate + UDP-N-acetyl-alpha-D-glucosamine (R00416, EC 2.7.7.23). Catalysed by UDP-N-acetylglucosamine/UDP-N-acetylgalactosamine diphosphorylase: UAP1L1 (131813072), UAP1 (131814430).

UDP-Glc biosynthesis, Glc => UDP-Glc (module M00549, complete in this genome)
(1) alpha-D-Glucose => alpha-D-Glucose 6-phosphate. ATP + alpha-D-Glucose <=> ADP + alpha-D-Glucose 6-phosphate (R01786, EC 2.7.1.1). Catalysed by hexokinase: HK2 (131840346), HK1 (131828882), HKDC1 (131828884), HK3 (131831957).
(2) alpha-D-Glucose 6-phosphate <=> D-Glucose 1-phosphate. D-Glucose 1-phosphate <=> alpha-D-Glucose 6-phosphate (R00959, EC 5.4.2.2). Catalysed by phosphoglucomutase: PGM1 (131809072); phosphoglucomutase / phosphopentomutase: PGM2 (131824981).
(3) D-Glucose 1-phosphate <=> UDP-glucose. UTP + D-Glucose 1-phosphate <=> Diphosphate + UDP-glucose (R00289, EC 2.7.7.9). Catalysed by UTP--glucose-1-phosphate uridylyltransferase: UGP2 (131840195).

GDP-Man biosynthesis, Man => GDP-Man (module M01015, complete in this genome)
(1) D-Mannose => D-Mannose 6-phosphate. ATP + D-Mannose <=> ADP + D-Mannose 6-phosphate (R01326, EC 2.7.1.1). Catalysed by hexokinase: HK2, HK1, HKDC1, HK3.
(2) D-Mannose 6-phosphate <=> D-Mannose 1-phosphate (R01818, EC 5.4.2.8). Catalysed by phosphomannomutase: PMM1 (131839536), PMM2 (131819679).
(3) D-Mannose 1-phosphate <=> GDP-mannose. GTP + D-Mannose 1-phosphate <=> Diphosphate + GDP-mannose (R00885, EC 2.7.7.13). Catalysed by mannose-1-phosphate guanylyltransferase: GMPPA (131827413), GMPPB (131823939).

UDP-Gal biosynthesis, Gal => UDP-Gal (module M00554, complete in this genome)
(1) alpha-D-Galactose => alpha-D-Galactose 1-phosphate. ATP + alpha-D-Galactose <=> ADP + alpha-D-Galactose 1-phosphate (R01092, EC 2.7.1.6). Catalysed by galactokinase: GALK1 (131816991).
(2) alpha-D-Galactose 1-phosphate <=> UDP-alpha-D-galactose. UDP-glucose + alpha-D-Galactose 1-phosphate <=> D-Glucose 1-phosphate + UDP-alpha-D-galactose (R00955, EC 2.7.7.12). Catalysed by UDPglucose--hexose-1-phosphate uridylyltransferase: GALT (131812876).

GDP-L-Fuc biosynthesis, L-Fuc => GDP-L-Fuc (module M01001, complete in this genome)
(1) L-Fucose => L-Fucose 1-phosphate. ATP + L-Fucose <=> ADP + L-Fucose 1-phosphate (R03161, EC 2.7.1.52). Catalysed by fucokinase: FCSK (131818086).
(2) L-Fucose 1-phosphate <=> GDP-L-fucose. GTP + L-Fucose 1-phosphate <=> Diphosphate + GDP-L-fucose (R01951, EC 2.7.7.30). Catalysed by fucose-1-phosphate guanylyltransferase: FPGT (131809166).

UDP-Xyl/L-Ara biosynthesis, UDP-Glc => UDP-Xyl => UDP-L-Ala (module M00997, partly present)
(1) UDP-glucose => UDP-glucuronate. UDP-glucose + H2O + 2 NAD+ <=> UDP-glucuronate + 2 NADH + 2 H+ (R00286, EC 1.1.1.22). Catalysed by UDPglucose 6-dehydrogenase: UGDH (131824776).
(2) UDP-glucuronate => UDP-D-xylose. UDP-glucuronate <=> UDP-D-xylose + CO2 (R01384, EC 4.1.1.35). Catalysed by UDP-glucuronate decarboxylase: UXS1 (131808316).
(3) UDP-D-xylose <=> UDP-L-arabinose. Reaction R01473. No gene is listed for this step.

Further reactions
* N-Acetyl-alpha-D-galactosamine 1-phosphate <=> UDP-N-acetyl-D-galactosamine. UTP + N-Acetyl-alpha-D-galactosamine 1-phosphate <=> Diphosphate + UDP-N-acetyl-D-galactosamine (R10183, EC 2.7.7.83). Catalysed by UDP-N-acetylglucosamine/UDP-N-acetylgalactosamine diphosphorylase: UAP1L1, UAP1.
* N-Acetyl-D-glucosamine => N-Acetyl-D-glucosamine 6-phosphate. ATP + N-Acetyl-D-glucosamine <=> ADP + N-Acetyl-D-glucosamine 6-phosphate (R01201, EC 2.7.1.59). Catalysed by N-acetylglucosamine kinase: NAGK (131840278).
* D-Fructose 6-phosphate <=> D-Mannose 6-phosphate. D-Mannose 6-phosphate <=> D-Fructose 6-phosphate (R00772, EC 5.3.1.8). Catalysed by mannose-6-phosphate isomerase: MPI (131835770).
* UDP-glucose <=> UDP-alpha-D-galactose (R00291, EC 5.1.3.2). Catalysed by UDP-glucose 4-epimerase: GALE (131809721).
* D-Glucosamine 6-phosphate => D-Fructose 6-phosphate. D-Glucosamine 6-phosphate + H2O <=> D-Fructose 6-phosphate + Ammonia (R00765, EC 3.5.99.6). Catalysed by glucosamine-6-phosphate deaminase: GNPDA2 (131824433), GNPDA1 (131832191).
* Chitin => N-Acetyl-D-glucosamine. Chitin + H2O <=> N-Acetyl-D-glucosamine + Chitin (R01206, EC 3.2.1.14). Catalysed by chitinase: CHIT1 (131815138), CHIA (131810546).
* N-Acetyl-D-glucosamine <=> N-Acetyl-D-mannosamine (R01207, EC 5.1.3.8). Catalysed by N-acylglucosamine 2-epimerase: RENBP (131820842).
* N-Acetyl-D-mannosamine => N-Acetyl-D-mannosamine 6-phosphate. ATP + N-Acetyl-D-mannosamine <=> ADP + N-Acetyl-D-mannosamine 6-phosphate (R02705, EC 2.7.1.60). Catalysed by bifunctional UDP-N-acetylglucosamine 2-epimerase / N-acetylmannosamine kinase: GNE (131812900).
* N-Acetyl-D-glucosamine 6-phosphate => D-Glucosamine 6-phosphate. N-Acetyl-D-glucosamine 6-phosphate + H2O <=> D-Glucosamine 6-phosphate + Acetate (R02059, EC 3.5.1.25). Catalysed by N-acetylglucosamine-6-phosphate deacetylase: AMDHD2 (131819766).
* D-Glucosamine => D-Glucosamine 6-phosphate. ATP + D-Glucosamine <=> ADP + D-Glucosamine 6-phosphate (R01961, EC 2.7.1.1). Catalysed by hexokinase: HK2, HK1, HKDC1, HK3.
* Chitin => Chitobiose. Chitin + H2O <=> Chitobiose + Chitin (R02334, EC 3.2.1.14). Catalysed by chitinase: CHIT1, CHIA.
* Chitobiose => N-Acetyl-D-glucosamine. Chitobiose + H2O <=> 2 N-Acetyl-D-glucosamine (R00022, EC 3.2.1.52). Catalysed by hexosaminidase: HEXA (131835809), HEXB (131832356).
* alpha-D-Glucose 6-phosphate <=> beta-D-Fructose 6-phosphate (R02740, EC 5.3.1.9). Catalysed by glucose-6-phosphate isomerase: 131813754, GPI (131817993).
* alpha-D-Glucose 6-phosphate <=> D-Fructose 6-phosphate (R13199, EC 5.3.1.9). Catalysed by glucose-6-phosphate isomerase: 131813754, GPI.
* GDP-L-fucose <=> GDP-4-dehydro-6-deoxy-D-mannose. GDP-L-fucose + NADP+ <=> GDP-4-dehydro-6-deoxy-D-mannose + NADPH + H+ (R05692, EC 1.1.1.271). Catalysed by GDP-L-fucose synthase: GFUS (131827774).
* D-Fructose => D-Fructose 6-phosphate. ATP + D-Fructose <=> ADP + D-Fructose 6-phosphate (R00760, EC 2.7.1.1). Catalysed by hexokinase: HK2, HK1, HKDC1, HK3.
* N-Acetyl-D-galactosamine => N-Acetyl-alpha-D-galactosamine 1-phosphate. N-Acetyl-D-galactosamine + ATP <=> N-Acetyl-alpha-D-galactosamine 1-phosphate + ADP (R08967, EC 2.7.1.157). Catalysed by N-acetylgalactosamine kinase: GALK2 (131836260).

Other genes on the map
* NANS (131812492): sialic acid synthase isoform X1 [K05304; EC 2.5.1.56, 2.5.1.57, 2.5.1.132]
* NANP (131808288): N-acylneuraminate-9-phosphatase [K01097; EC 3.1.3.29]
* NPL (131814821): N-acetylneuraminate lyase [K01639; EC 4.1.3.3]
* CMAS (131838911): N-acylneuraminate cytidylyltransferase [K21749; EC 2.7.7.43, 2.7.7.92]
* 131839572: NADH-cytochrome b5 reductase 3 isoform X1 [K00326; EC 1.6.2.2]
* 131833639: cytochrome b5 reductase 4 isoform X1 [K00326; EC 1.6.2.2]
* 131814906: NADH-cytochrome b5 reductase 1 [K00326; EC 1.6.2.2]
* 131808881: NADH-cytochrome b5 reductase 2 isoform X1 [K00326; EC 1.6.2.2]
* CYB5R5 (131809727): NADH-cytochrome b5 reductase-like isoform X1 [K00326; EC 1.6.2.2]
* GMDS (131834445): GDP-mannose 4,6 dehydratase isoform X1 [K01711; EC 4.2.1.47]

Compounds on the reference map, across all species
UDP-glucose; D-Glucose; UDP-N-acetyl-alpha-D-glucosamine; UDP-alpha-D-galactose; D-Fructose 6-phosphate; D-Fructose; GDP-mannose; D-Glucose 1-phosphate; CMP-N-acetylneuraminate; N-Acetyl-D-glucosamine; D-Mannose; UDP-glucuronate; D-Xylose; UDP-D-xylose; D-Glucuronate; UDP-N-acetyl-D-galactosamine; D-Arabinose; L-Arabinose; alpha-D-Glucose; N-Acetylneuraminate; D-Mannose 6-phosphate; GDP-L-fucose; D-Glucosamine; D-Galacturonate; D-Glucosamine 6-phosphate; N-Acetyl-D-glucosamine 6-phosphate; GDP-glucose; alpha-D-Galactose 1-phosphate; Chitin; ADP-glucose; CDP-glucose; UDP-D-galacturonate; D-Mannose 1-phosphate; N-Acetyl-D-mannosamine; alpha-D-Glucose 6-phosphate; Pectin; Chitosan; UDP-L-arabinose; GDP-D-mannuronate; alpha-D-Galactose; Ferricytochrome b5; Ferrocytochrome b5; L-Fucose; UDP-N-acetylmuramate; N-Acetyl-D-galactosamine; UDP-N-acetyl-D-mannosamine; CDP-4-dehydro-6-deoxy-D-glucose; GDP-4-dehydro-6-deoxy-D-mannose; UDP-apiose; Chitobiose; CDP-abequose; UDP-L-rhamnose; GDP-L-galactose; 1,4-beta-D-Xylan; Arabinan; N-Acetylmuramate; GDP-6-deoxy-D-talose; L-Fucose 1-phosphate; GDP-6-deoxy-D-mannose; N-Glycoloyl-neuraminate; CDP-3,6-dideoxy-D-glucose; CDP-3,6-dideoxy-D-mannose; CMP-N-glycoloylneuraminate; UDP-alpha-D-galactofuranose; beta-L-Arabinose 1-phosphate; 1-Phospho-alpha-D-galacturonate; UDP-4-dehydro-6-deoxy-D-glucose; N-Acetyl-D-mannosamine 6-phosphate; CDP-4-dehydro-3,6-dideoxy-D-glucose; N-Acetyl-alpha-D-glucosamine 1-phosphate; UDP-N-acetyl-2-amino-2-deoxy-D-glucuronate; UDP-2-acetamido-4-dehydro-2,6-dideoxyglucose; UDP-2-acetamido-4-amino-2,4,6-trideoxy-alpha-D-glucose; UDP-N-acetyl-3-(1-carboxyvinyl)-D-glucosamine; D-Glucuronate 1-phosphate; D-Glucosaminide; alpha-D-Glucosamine 1-phosphate; UDP-N-acetyl-D-mannosaminouronate; N-Acetylneuraminate 9-phosphate; D-Galactosamine 6-phosphate; UDP-6-sulfoquinovose; UDP-N-acetyl-D-galactosaminuronic acid; GDP-L-gulose; UDP-L-Ara4N; UDP-L-Ara4FN; UDP-L-Ara4O; Undecaprenyl phosphate alpha-L-Ara4FN; Undecaprenyl phosphate alpha-L-Ara4N; alpha-D-Arabinopyranose 1-phosphate; N-Acetylmuramic acid 6-phosphate; GDP-D-arabinopyranose; CDP-4-dehydro-3,6-dideoxy-D-glucose epimer; CDP-ascarylose; UDP-4-keto-rhamnose; N-Acetyl-alpha-D-galactosamine 1-phosphate; UDP-L-arabinofuranose; UDP-2,3-diacetamido-2,3-dideoxy-alpha-D-glucuronate; UDP-2,3-diacetamido-2,3-dideoxy-alpha-D-mannuronate; 1,6-Anhydro-N-acetyl-beta-muramate; UDP-2-acetamido-2,6-dideoxy-beta-L-arabino-hexos-4-ulose; UDP-4-amino-4,6-dideoxy-N-acetyl-beta-L-altrosamine; UDP-2,4-bis(acetamido)-2,4,6-trideoxy-beta-L-altropyranose; 2,4-Bis(acetamido)-2,4,6-trideoxy-beta-L-altropyranose; Pseudaminic acid; CMP-pseudaminic acid; UDP-N,N'-diacetylbacillosamine; UDP-2-acetamido-3-amino-2,3-dideoxy-alpha-D-glucuronate; UDP-2-acetamido-2-deoxy-alpha-D-ribo-hex-3-uluronate; N,N'-Diacetyllegionaminate; CMP-N,N'-diacetyllegionaminate; 2,4-Diacetamido-2,4,6-trideoxy-D-mannopyranose; GDP-4-amino-4,6-dideoxy-alpha-D-mannose; GDP-4-acetamido-4,6-dideoxy-alpha-D-mannose; 3-Deoxy-D-glycero-D-galacto-non-2-ulopyranosonate; N-Acetylmuramic acid alpha-1-phosphate; 3-Deoxy-D-glycero-D-galacto-non-2-ulopyranosonate 9-phosphate; CMP-3-deoxy-D-glycero-D-galacto-non-2-ulopyranosonate; alpha-D-Galactosamine 1-phosphate

Modules complete in this genome
* UDP-Glc biosynthesis, Glc => UDP-Glc (M00549)
* UDP-Gal biosynthesis, Gal => UDP-Gal (M00554)
* UDP-GlcNAc biosynthesis, eukaryotes, Fru-6P => UDP-GlcNAc (M00892)
* UDP-GlcNAc biosynthesis, GlcNAc => UDP-GlcNAc (M01003)
* GDP-Man biosynthesis, Man => GDP-Man (M01015)
* GDP-L-Fuc biosynthesis, L-Fuc => GDP-L-Fuc (M01001)
* GDP-Man biosynthesis, Fru-6P => GDP-Man (M01000)

Related pathways
* Glycolysis / Gluconeogenesis; Pentose and glucuronate interconversions; Fructose and mannose metabolism; Galactose metabolism; Ascorbate and aldarate metabolism; Starch and sucrose metabolism; N-Glycan biosynthesis
